Pathway: Two-component system - Malaciobacter mytili
KEGG pathway amyt02020
Organism: Malaciobacter mytili (Prokaryotes > Bacteria > Campylobacterota > Malaciobacter)
Genes are placed on KEGG's reference pathway by orthology. The organism may not use every step.
Class: Environmental Information Processing > Signal transduction

Two-component signal transduction systems enable bacteria to sense, respond, and adapt to changes in their environment or in their intracellular state. Each two-component system consists of a sensor protein-histidine kinase (HK) and a response regulator (RR). In the prototypical two-component pathway, the sensor HK phosphorylates its own conserved His residue in response to a signal(s) in the environment. Subsequently, the phosphoryl group of HK is transferred onto a specific Asp residue on the RR. The activated RR can then effect changes in cellular physiology, often by regulating gene expression. Two-component pathways thus often enable cells to sense and respond to stimuli by inducing changes in transcription.

Interactions and regulation (reference wiring, genes placed by orthology):
- Key: -> activation, -| inhibition, => induced expression, =| repressed expression, --- binding, -+- dissociation, ..> indirect effect, -/- lost interaction, ... state change.
- glnD -> AMYT_2493 [glnB]/AMYT_2495 [glnB]
- Succinate/(S)-Malate/L-Aspartate is linked to AMYT_1433 [dctB] (relation type not given)
- Hydrogen is linked to AMYT_1210 [hupU] (relation type not given)
- the complex of cheA + AMYT_0381 [mcp] group (AMYT_0381 [mcp], AMYT_0538 [mcp], AMYT_0694 [mcp], AMYT_0724 [mcp], AMYT_0725 [mcp], AMYT_0947 [mcp], AMYT_0952 [mcp], AMYT_1011 [mcp], AMYT_1067 [mcp], AMYT_1079 [mcp], AMYT_1085 [mcp], AMYT_1225 [mcp], AMYT_1401 [mcp], AMYT_1569 [mcp], AMYT_1570 [mcp], AMYT_1573 [mcp], AMYT_1685 [mcp], AMYT_2031 [mcp], AMYT_2120 [mcp], AMYT_2140 [mcp], AMYT_2246 [mcp], AMYT_2423 [mcp], AMYT_2425 [mcp], AMYT_2426 [mcp], AMYT_2747 [mcp]) + cheW -> cheY1/cheY2; cheB; cheV (phosphorylation)
- cheB -| AMYT_0381 [mcp] group (demethylation)
- cheR/AMYT_1358 [cheR] -> AMYT_0381 [mcp] group (methylation)

Genes:
- pstS (AMYT_0200): phosphate ABC transporter, periplasmic phosphate-binding protein [K02040]
- AMYT_0958: phosphate ABC transporter, periplasmic phosphate-binding protein [K02040]
- htrA (AMYT_2544): periplasmic heat shock serine protease HtrA, Do family [K04771; EC 3.4.21.107]
- AMYT_0094: outer membrane efflux protein, TolC family, putative CusC [K07796]
- AMYT_0093: putative copper/silver efflux system, membrane fusion protein CusB [K07798]
- AMYT_0092: CusA family copper/silver efflux pump [K07787]
- AMYT_1661: putative flagellar protein [K02406]
- fla1 (AMYT_2188): flagellin [K02406]
- fla2 (AMYT_2591): flagellin [K02406]
- fla3 (AMYT_2593): flagellin [K02406]
- fla4 (AMYT_2594): flagellin [K02406]
- motAII (AMYT_2214): flagellar motor stator protein [K02556]
- AMYT_0181: tripartite tricarboxylate transport protein TctABC, permease subunit TctA [K07793]
- AMYT_0182: tripartite tricarboxylate transport protein TctABC, membrane-spanning subunit TctB [K07794]
- AMYT_0183: tripartite tricarboxylate transport protein TctABC, extracytoplasmic tricarboxylate-binding receptor TctC [K07795]
- AMYT_0569: two-component system sensor histidine kinase [K07652; EC 2.7.13.3]
- dnaA (AMYT_0001): chromosomal replication initiator protein [K02313]
- AMYT_0180: two-component system response regulator [K18344]
- AMYT_0677: two-component system response regulator [K18344]
- AMYT_1068: two-component system response regulator [K18344]
- AMYT_1233: two-component system response regulator [K18344]
- AMYT_2304: signal transduction response regulator [K02490]
- AMYT_1370: putative CoA ester lyase [K01644; EC 4.1.3.34]
- AMYT_1373: putative (3S)-malyl-CoA thioesterase [K01644; EC 4.1.3.34]
- AMYT_1758: major facilitator superfamily transporter [K08177]
- glnD (AMYT_2499): protein-P-II uridylyltransferase [K00990; EC 2.7.7.59]
- AMYT_2493: nitrogen regulatory protein P-II, GlnB/GlnK [K04751]
- AMYT_2495: nitrogen regulatory protein P-II, GlnB/GlnK [K04751]
- glnA (AMYT_2307): glutamine synthetase [K01915; EC 6.3.1.2]
- AMYT_1433: PAS sensor-containing two-component system histidine kinase [K10125; EC 2.7.13.3]
- AMYT_1210: [Ni-Fe] hydrogenase, small subunit [K23548; EC 1.12.99.6]
- hyaC (AMYT_1214): [Ni-Fe] hydrogenase, cytochrome b subunit [K03620]
- hydC (AMYT_1219): [Ni-Fe] hydrogenase, cytochrome b subunit [K03620]
- AMYT_1358: MCP protein-glutamate methylesterase/MCP protein methyltransferase, putative CheRB fusion protein [K00575; EC 2.1.1.80]
- cheR (AMYT_1485): MCP protein methyltransferase [K00575; EC 2.1.1.80]
- AMYT_0381: Cache sensor-containing MCP-domain signal transduction protein [K03406]
- AMYT_0538: MCP-domain signal transduction protein [K03406]
- AMYT_0694: MCP-domain signal transduction protein [K03406]
- AMYT_0724: Cache sensor-containing MCP-domain signal transduction protein [K03406]
- AMYT_0725: Cache sensor-containing MCP-domain signal transduction protein [K03406]
- AMYT_0947: PAS sensor-containing MCP-domain signal transduction protein [K03406]
- AMYT_0952: MCP-domain signal transduction protein [K03406]
- AMYT_1011: Cache sensor-containing signal transduction histidine kinase [K03406]
- AMYT_1067: MCP-domain signal transduction protein [K03406]
- AMYT_1079: NIT sensor-containing MCP-domain signal transduction protein [K03406]
- AMYT_1085: MCP-domain signal transduction protein [K03406]
- AMYT_1225: Cache sensor-containing MCP-domain signal transduction protein [K03406]
- AMYT_1401: MCP-domain signal transduction protein [K03406]
- AMYT_1569: Cache sensor-containing MCP-domain signal transduction protein [K03406]
- AMYT_1570: MCP-domain signal transduction protein [K03406]
- AMYT_1573: MCP-domain signal transduction protein [K03406]
- AMYT_1685: Cache sensor-containing MCP-domain signal transduction protein [K03406]
- AMYT_2031: Cache sensor-containing MCP-domain signal transduction protein [K03406]
- AMYT_2120: MCP-domain signal transduction protein [K03406]
- AMYT_2140: MCP-domain signal transduction protein [K03406]
- AMYT_2246: Cache sensor-containing MCP-domain signal transduction protein [K03406]
- AMYT_2423: MCP-domain signal transduction protein [K03406]
- AMYT_2425: MCP-domain signal transduction protein [K03406]
- AMYT_2426: MCP-domain signal transduction protein [K03406]
- AMYT_2747: Cache sensor-containing MCP-domain signal transduction protein (chemoreceptor zinc-binding domain) [K03406]
- cheW (AMYT_0540): purine-binding chemotaxis protein CheW [K03408]
- cheA (AMYT_1486): chemotaxis sensory histidine kinase [K03407; EC 2.7.13.3]
- cheY1 (AMYT_1487): chemotaxis regulatory protein [K03413]
- cheY2 (AMYT_2229): chemotaxis regulatory protein [K03413]
- cheB (AMYT_1483): MCP protein-glutamate methylesterase (signal receiver domain) [K03412; EC 3.1.1.61, 3.5.1.44]
- cheV (AMYT_0819): chemotaxis signal transduction protein CheV [K03415]
- AMYT_0064: TRAP transporter, substrate binding protein, DctP family [K11688]
- AMYT_0082: TRAP transporter, substrate binding protein, DctP family [K11688]
- AMYT_1069: TRAP transporter, substrate binding protein, DctP family [K11688]
- AMYT_1978: TRAP transporter, substrate binding protein, DctP family [K11688]
- AMYT_0083: TRAP transporter, small permease subunit [K11689]
- AMYT_1070: TRAP transporter, small permease subunit [K11689]
- AMYT_1979: TRAP transporter, small permease subunit [K11689]
- AMYT_0084: TRAP transporter, large permease subunit [K11690]
- AMYT_1071: TRAP transporter, large permease subunit [K11690]
- AMYT_1980: TRAP transporter, large permease subunit [K11690]
- AMYT_1904: [Fe-S] cluster-containing dehydrogenase component [K08358]
- glsA (AMYT_2766): glutaminase A [K01425; EC 3.5.1.2]
- petA (AMYT_0375): ubiquinol cytochrome c oxidoreductase PetABC, [2Fe-2S] subunit [K00411; EC 7.1.1.8]
- petB (AMYT_0374): ubiquinol cytochrome c oxidoreductase PetABC, cytochrome b subunit [K00412]
- petC (AMYT_0373): ubiquinol cytochrome c oxidoreductase PetABC, membrane-bound cytochrome c subunit [K00413]
- cccA1 (AMYT_0641): periplasmic monoheme cytochrome c553 [K08738]
- cccA2 (AMYT_1640): periplasmic monoheme cytochrome c553 [K08738]
- cccA3 (AMYT_1663): periplasmic monoheme cytochrome c553 [K08738]
- ccoN (AMYT_0327): cytochrome c oxidase CcoNOPQ, cbb3-type, subunit I [K00404; EC 7.1.1.9]
- AMYT_2754: putative membrane protein [K00404; EC 7.1.1.9]
- ccoO (AMYT_0328): cytochrome c oxidase CcoNOPQ, cbb3-type, membrane-bound monoheme cytochrome c subunit II [K00405]
- ccoQ (AMYT_0329): cytochrome c oxidase CcoNOPQ, cbb3-type, subunit IV [K00407]
- ccoP (AMYT_0330): cytochrome c oxidase CcoNOPQ, cbb3-type, membrane-bound monoheme cytochrome c subunit III [K00406]
- cioA (AMYT_0926): cyanide-insensitive cytochrome oxidase CioAB, subunit I [K00425; EC 7.1.1.7]
- cioB (AMYT_0927): cyanide-insensitive cytochrome oxidase CioAB, subunit II [K00426; EC 7.1.1.7]
- AMYT_0567: RND family efflux system, outer membrane channel protein, TolC family [K12340]
- AMYT_0735: hypothetical protein [K12340]
- AMYT_0798: RND family efflux system, outer membrane channel protein, TolC family [K12340]
- AMYT_1303: RND family efflux system, outer membrane channel protein, TolC family [K12340]
- AMYT_1881: RND family efflux system, outer membrane channel protein, TolC family [K12340]
- AMYT_1886: type I secretion system outer membrane protein, TolC family [K12340]
- AMYT_2412: RND family efflux system, outer membrane channel protein, TolC family [K12340]
- AMYT_0032: low molecular weight protein-tyrosine-phosphatase [K25307; EC 3.1.3.48]
